Peptidoglycan biosynthesis in Brevundimonas bullata

Class: Cell wall biogenesis. Proteins placed by automatic annotation (unreviewed entries).

Member: D-alanine--D-alanine ligase (EC 6.3.2.4). Genes: ddl (HNP32_002389, A0A7W7IRE3)
  2 D-alanine + ATP = D-alanyl-D-alanine + ADP + phosphate + H(+) [RHEA:11224]
Member: UDP-N-acetylmuramate dehydrogenase (EC 1.3.1.98). Genes: murB (HNP32_002388, A0A7W7IQH4)
  UDP-N-acetyl-alpha-D-muramate + NADP(+) = UDP-N-acetyl-3-O-(1-carboxyvinyl)-alpha-D-glucosamine + NADPH + H(+) [RHEA:12248]
Member: glutamate racemase (EC 5.1.1.3). Genes: murI (HNP32_000818, A0A7W7N3A4)
  L-glutamate = D-glutamate [RHEA:12813]
Member: UDP-N-acetylmuramoyl-L-alanine--D-glutamate ligase (EC 6.3.2.9). Genes: murD (HNP32_002371, A0A7W7IQY1)
  UDP-N-acetyl-alpha-D-muramoyl-L-alanine + D-glutamate + ATP = UDP-N-acetyl-alpha-D-muramoyl-L-alanyl-D-glutamate + ADP + phosphate + H(+) [RHEA:16429]
Member: UDP-N-acetylglucosamine 1-carboxyvinyltransferase (EC 2.5.1.7). Genes: murA (HNP32_003620, A0A7W7ISR4)
  phosphoenolpyruvate + UDP-N-acetyl-alpha-D-glucosamine = UDP-N-acetyl-3-O-(1-carboxyvinyl)-alpha-D-glucosamine + phosphate [RHEA:18681]
Member: UDP-N-acetylmuramate--L-alanine ligase (EC 6.3.2.8). Genes: murC (HNP32_002387, A0A7W7IQV2)
  UDP-N-acetyl-alpha-D-muramate + L-alanine + ATP = UDP-N-acetyl-alpha-D-muramoyl-L-alanine + ADP + phosphate + H(+) [RHEA:23372]
Member: UDP-N-acetylmuramoyl-L-alanyl-D-glutamate--2,6-diaminopimelate ligase (EC 6.3.2.13). Genes: murE (HNP32_002368, A0A7W7IQC5)
  UDP-N-acetyl-alpha-D-muramoyl-L-alanyl-D-glutamate + meso-2,6-diaminopimelate + ATP = UDP-N-acetyl-alpha-D-muramoyl-L-alanyl-gamma-D-glutamyl-meso-2,6-diaminopimelate + ADP + phosphate + H(+) [RHEA:23676]
Member: peptidoglycan glycosyltransferase (EC 2.4.99.28). Genes: HNP32_000840 (A0A7W7IMN2), HNP32_001232 (A0A7W7N2N2), mrdB (HNP32_000978, A0A7W7N3E8), mtgA (HNP32_001971, A0A7W7N4G5)
  [GlcNAc-(1->4)-Mur2Ac(oyl-L-Ala-gamma-D-Glu-L-Lys-D-Ala-D-Ala)](n)-di-trans,octa-cis-undecaprenyl diphosphate + beta-D-GlcNAc-(1->4)-Mur2Ac(oyl-L-Ala-gamma-D-Glu-L-Lys-D-Ala-D-Ala)-di-trans,octa-cis-undecaprenyl diphosphate = [GlcNAc-(1->4)-Mur2Ac(oyl-L-Ala-gamma-D-Glu-L-Lys-D-Ala-D-Ala)](n+1)-di-trans,octa-cis-undecaprenyl diphosphate + di-trans,octa-cis-undecaprenyl diphosphate + H(+) [RHEA:23708]
Member: UDP-N-acetylmuramoyl-tripeptide--D-alanyl-D-alanine ligase (EC 6.3.2.10). Genes: murF (HNP32_002369, A0A7W7IQF0)
  D-alanyl-D-alanine + UDP-N-acetyl-alpha-D-muramoyl-L-alanyl-gamma-D-glutamyl-meso-2,6-diaminopimelate + ATP = UDP-N-acetyl-alpha-D-muramoyl-L-alanyl-gamma-D-glutamyl-meso-2,6-diaminopimeloyl-D-alanyl-D-alanine + ADP + phosphate + H(+) [RHEA:28374]
Member: phospho-N-acetylmuramoyl-pentapeptide-transferase (EC 2.7.8.13). Genes: mraY (HNP32_002370, A0A7W7IQH9)
  UDP-N-acetyl-alpha-D-muramoyl-L-alanyl-gamma-D-glutamyl-meso-2,6-diaminopimeloyl-D-alanyl-D-alanine + di-trans,octa-cis-undecaprenyl phosphate = di-trans,octa-cis-undecaprenyl diphospho-N-acetyl-alpha-D-muramoyl-L-alanyl-D-glutamyl-meso-2,6-diaminopimeloyl-D-alanyl-D-alanine + UMP [RHEA:28386]
Member: undecaprenyldiphospho-muramoylpentapeptide beta-N-acetylglucosaminyltransferase (EC 2.4.1.227). Genes: murG (HNP32_002373, A0A7W7IQG0)
  di-trans,octa-cis-undecaprenyl diphospho-N-acetyl-alpha-D-muramoyl-L-alanyl-D-glutamyl-meso-2,6-diaminopimeloyl-D-alanyl-D-alanine + UDP-N-acetyl-alpha-D-glucosamine = di-trans,octa-cis-undecaprenyl diphospho-[N-acetyl-alpha-D-glucosaminyl-(1->4)]-N-acetyl-alpha-D-muramoyl-L-alanyl-D-glutamyl-meso-2,6-diaminopimeloyl-D-alanyl-D-alanine + UDP + H(+) [RHEA:31227]
Other members. Genes: HNP32_000273 (A0A7W7ILI5), murJ (HNP32_000611, A0A7W7IM73), HNP32_001048 (A0A7W7IMY4), HNP32_002628 (A0A7W7N504)
